Path2Models BMID000000140519: Ubiquinone and other terpenoid-quinone biosynthesis
Organism: Carnobacterium sp. (strain 17-4)
3 reactions and 2 genes.
The model assigns no subsystems; reactions are grouped by the KEGG pathway of their KEGG reaction, so a group may be only a fragment of its pathway. Arrows are two-way because the pipeline did not curate directions.

1. L-tyrosine:2-oxoglutarate aminotransferase, EC 2.6.1.1, 2.6.1.5, 2.6.1.57, 2.6.1.9
   2-oxoglutarate + L-tyrosine zwitterion ⇌ 3-(4-hydroxyphenyl)pyruvate + L-glutamate  (intracellular)
   KEGG R00734

2. Polyisopentenylpyrolinate:4-hydroxybenzoate nonaprenyltransferase, EC 2.5.1.-, 2.5.1.39
   H(+) + diphosphate(3-) + 4-Hydroxy-3-polyprenylbenzoate ⇌ 4-hydroxybenzoate + all-trans-Polyprenyl diphosphate  (intracellular)
   Genes: CAR_c23310
   KEGG R05000

3. all-trans-octaprenyl-diphosphate:4-hydroxybenzoate 3-octaprenyltransferase, EC 2.5.1.-, 2.5.1.39
   4-hydroxybenzoate + all-trans-Octaprenyl diphosphate ⇌ diphosphate(3-) + 4-hydroxy-3-octaprenylbenzoate  (intracellular)
   Genes: CAR_c23310 or MetaCyc_GHHT_2331_MONOMER
   KEGG R05615